Paenibacillus polymyxa ACCC03434

Carbohydrate-active enzymes of this genome, by CAZy family (locus or protein name [GenBank protein]).
Taxonomy ID: 1406
Lineage: cellular organisms; Bacteria; Bacillati; Bacillota; Bacilli; Caryophanales; Paenibacillaceae; Paenibacillus
Glycoside Hydrolases (GH) in 132 proteins; GlycosylTransferases (GT) in 65 proteins; Polysaccharide Lyases (PL) in 11 proteins; Carbohydrate Esterases (CE) in 23 proteins; Carbohydrate-Binding Modules (CBM) in 46 proteins

GH1 (9): QNH38_24925 [WHX38429.1]; QNH38_21585 [WHX35124.1]; QNH38_19580 [WHX34750.1]; QNH38_12555 [WHX38227.1]; QNH38_08720 [WHX37510.1]; QNH38_11635 [WHX38064.1]; QNH38_20860 [WHX34999.1]; QNH38_19670 [WHX34768.1]; QNH38_20145 [WHX34859.1]
GH2 (4): QNH38_09435 [WHX37644.1]; QNH38_12605 [WHX38235.1]; QNH38_01170 [WHX36125.1]; QNH38_03210 [WHX36474.1]
GH3 (5): QNH38_12320 [WHX38185.1]; QNH38_04705 [WHX36751.1]; QNH38_17920 [WHX34453.1]; QNH38_05495 (BglX) [WHX36902.1]; QNH38_01580 (BglX) [WHX38255.1]
GH3+CBM6 (1): QNH38_24165 [WHX35595.1]
GH4 (3): QNH38_04975 [WHX36802.1]; QNH38_19790 [WHX34792.1]; QNH38_05185 [WHX36841.1]
GH5 (2): QNH38_03195 [WHX36472.1]; QNH38_18525 [WHX34567.1]
GH5+CBM3 (1): QNH38_18715 [WHX34603.1]
GH5+CBM46 (1): QNH38_25725 [WHX35882.1]
GH5+CBM59 (1): QNH38_12095 [WHX38149.1]
GH6+CBM3 (1): QNH38_05190 [WHX36842.1]
GH10 (1): QNH38_25475 [WHX35837.1]
GH11 (1): QNH38_22065 [WHX35213.1]
GH13 (5): QNH38_03275 (TreC) [WHX36484.1]; QNH38_12035 [WHX38139.1]; QNH38_02160 [WHX36290.1]; QNH38_24630 [WHX35682.1]; QNH38_12650 [WHX38242.1]
GH14+CBM25+CBM25+GH13 (1): QNH38_24805 [WHX35714.1]
GH16 (1): QNH38_12300 [WHX38332.1]
GH18 (3): QNH38_21160 [WHX35041.1]; QNH38_02065 [WHX36271.1]; QNH38_07610 [WHX37302.1]
GH23 (2): QNH38_08600 [WHX37489.1]; QNH38_16855 [WHX34248.1]
GH25 (3): QNH38_16480 [WHX34177.1]; QNH38_05685 [WHX36939.1]; QNH38_22385 [WHX35257.1]
GH26 (3): QNH38_05910 [WHX36983.1]; QNH38_16425 [WHX34166.1]; QNH38_03485 [WHX36523.1]
GH27 (1): QNH38_11570 [WHX38052.1]
GH28 (1): QNH38_16510 [WHX34183.1]
GH30 (2): QNH38_04710 [WHX36752.1]; QNH38_03365 [WHX36501.1]
GH31 (1): QNH38_09515 (YicI) [WHX37659.1]
GH32 (8): QNH38_05100 [WHX36826.1]; QNH38_22035 [WHX35208.1]; QNH38_05500 [WHX36903.1]; QNH38_01455 [WHX36182.1]; QNH38_12440 [WHX38207.1]; QNH38_12435 [WHX38206.1]; QNH38_03650 [WHX36554.1]; QNH38_12395 [WHX38199.1]
GH35 (1): QNH38_03190 [WHX36471.1]
GH36 (4): QNH38_02915 [WHX36418.1]; QNH38_03780 [WHX36577.1]; QNH38_12000 [WHX38132.1]; QNH38_12870 [WHX33490.1]
GH38 (3): QNH38_17900 [WHX34449.1]; QNH38_17915 [WHX34452.1]; QNH38_01145 (MngB) [WHX36120.1]
GH42 (4): QNH38_03455 [WHX36517.1]; QNH38_09680 [WHX37692.1]; QNH38_12755 [WHX33469.1]; QNH38_16220 [WHX34129.1]
GH43 (7): QNH38_01505 [WHX36192.1]; QNH38_09360 [WHX37629.1]; QNH38_24915 [WHX35734.1]; QNH38_12310 [WHX38183.1]; QNH38_04275 [WHX36669.1]; QNH38_09355 [WHX37628.1]; QNH38_24605 [WHX35677.1]
GH43+CBM13 (1): QNH38_07595 [WHX37299.1]
GH43+CBM6+CBM36 (1): QNH38_12295 [WHX38181.1]
GH43+CBM91 (2): QNH38_12800 [WHX33476.1]; QNH38_16495 [WHX34180.1]
GH44+CBM35+GH26+CBM3 (1): QNH38_23170 [WHX35402.1]
GH48+CBM3 (1): QNH38_11875 [WHX38325.1]
GH51 (3): QNH38_15680 [WHX34028.1]; QNH38_01605 [WHX36211.1]; QNH38_01075 [WHX36106.1]
GH52 (1): QNH38_24795 [WHX35712.1]
GH53 (1): QNH38_16215 [WHX34128.1]
GH55 (1): QNH38_14845 (fragment) [WHX33870.1]
GH65 (1): QNH38_01250 [WHX36141.1]
GH67 (1): QNH38_24800 [WHX35713.1]
GH68 (1): QNH38_03645 [WHX36553.1]
GH73 (1): QNH38_24310 [WHX35623.1]
GH74+CBM3 (1): QNH38_13315 [WHX33573.1]
GH78 (1): QNH38_17995 [WHX34467.1]
GH81+CBM56 (1): QNH38_21885 [WHX35180.1]
GH84 (1): QNH38_01710 [WHX36229.1]
GH85 (1): QNH38_17950 [WHX34459.1]
GH88 (2): QNH38_11005 [WHX37949.1]; QNH38_12795 [WHX33475.1]
GH94 (2): QNH38_11855 [WHX38107.1]; QNH38_01575 [WHX36206.1]
GH95 (1): QNH38_21590 [WHX35125.1]
GH105 (3): QNH38_24880 [WHX35727.1]; QNH38_04410 [WHX36695.1]; QNH38_03930 [WHX38273.1]
GH106 (1): QNH38_12335 [WHX38188.1]
GH112 (1): QNH38_04415 (GnpA) [WHX36696.1]
GH115 (1): QNH38_12200 [WHX38165.1]
GH125 (1): QNH38_17910 [WHX34451.1]
GH127 (1): QNH38_01090 [WHX36109.1]
GH130 (2): QNH38_24545 [WHX35666.1]; QNH38_24570 [WHX35671.1]
GH140 (2): QNH38_20110 [WHX34853.1]; QNH38_20905 [WHX35008.1]
GH146 (2): QNH38_01120 [WHX36115.1]; QNH38_05050 [WHX36816.1]
GH161 (1): QNH38_19575 [WHX34749.1]
GT1 (2): QNH38_21975 [WHX35196.1]; QNH38_22030 [WHX35207.1]
GT2 (27): QNH38_19725 [WHX34779.1]; QNH38_20090 [WHX34850.1]; QNH38_13750 [WHX33656.1]; QNH38_07095 [WHX37204.1]; QNH38_08380 [WHX37447.1]; QNH38_20280 [WHX34886.1]; QNH38_23365 [WHX35439.1]; QNH38_20200 [WHX34870.1]; QNH38_23010 (fragment) [WHX35374.1]; QNH38_23240 [WHX35415.1]; QNH38_20275 [WHX34885.1]; QNH38_20095 [WHX34851.1]; QNH38_20265 [WHX34883.1]; QNH38_21660 [WHX35139.1]; QNH38_05855 [WHX36972.1]; QNH38_05880 [WHX36977.1]; QNH38_19870 [WHX34807.1]; QNH38_01035 [WHX36098.1]; QNH38_23100 [WHX35391.1]; QNH38_20285 [WHX34887.1]; QNH38_01640 [WHX36218.1]; QNH38_23245 [WHX35416.1]; QNH38_23005 [WHX35373.1]; QNH38_20205 [WHX34871.1]; QNH38_19740 [WHX34782.1]; QNH38_21665 [WHX35140.1]; QNH38_23050 [WHX38409.1]
GT4 (15): QNH38_05885 [WHX36978.1]; QNH38_20100 [WHX34852.1]; QNH38_20180 [WHX34866.1]; QNH38_05895 [WHX36980.1]; QNH38_05965 [WHX36993.1]; QNH38_09190 [WHX37598.1]; QNH38_20315 [WHX34892.1]; QNH38_09455 [WHX37648.1]; QNH38_11525 [WHX38043.1]; QNH38_23045 [WHX35381.1]; QNH38_19730 [WHX34780.1]; QNH38_05890 [WHX36979.1]; QNH38_05960 [WHX38286.1]; QNH38_20230 [WHX34876.1]; QNH38_14410 (BshA) [WHX33784.1]
GT5 (1): QNH38_13430 (GlgA) [WHX33596.1]
GT26 (3): QNH38_23510 [WHX35468.1]; QNH38_05865 [WHX36974.1]; QNH38_05970 [WHX36994.1]
GT28 (7): QNH38_11095 [WHX37964.1]; QNH38_02755 (fragment) [WHX36387.1]; QNH38_07085 [WHX37202.1]; QNH38_11085 [WHX37962.1]; QNH38_16710 (MurG) [WHX34221.1]; QNH38_22085 [WHX35217.1]; QNH38_03025 [WHX36439.1]
GT35 (1): QNH38_10810 [WHX37911.1]
GT51 (4): QNH38_15740 [WHX34040.1]; QNH38_00585 [WHX38251.1]; QNH38_13915 [WHX33686.1]; QNH38_16010 [WHX34090.1]
GT119 (3): QNH38_16715 (SpovE) [WHX34222.1]; QNH38_15955 (FtsW) [WHX34080.1]; QNH38_23685 [WHX35503.1]
GT121 (1): QNH38_05860 [WHX36973.1]
GTnc+GTnc (1): QNH38_08385 [WHX37448.1]
PL1 (2): QNH38_07195 [WHX37223.1]; QNH38_18570 [WHX38379.1]
PL1+CBM108+CE8 (1): QNH38_21980 [WHX35197.1]
PL3 (1): QNH38_04590 [WHX36728.1]
PL9 (2): QNH38_12765 [WHX33470.1]; QNH38_24870 [WHX35725.1]
PL10 (1): QNH38_08510 (PelA) [WHX37471.1]
PL11 (2): QNH38_04745 [WHX38279.1]; QNH38_05075 [WHX36821.1]
PL33 (1): QNH38_10995 [WHX37947.1]
CE2 (1): QNH38_19900 [WHX34813.1]
CE4 (12): QNH38_11090 [WHX37963.1]; QNH38_22335 (PdaB) [WHX35248.1]; QNH38_18995 [WHX34654.1]; QNH38_14695 [WHX33840.1]; QNH38_08870 [WHX37538.1]; QNH38_13400 [WHX33590.1]; QNH38_24885 [WHX35728.1]; QNH38_22080 [WHX35216.1]; QNH38_10225 [WHX37797.1]; QNH38_20915 [WHX35010.1]; QNH38_02170 (PdaA) [WHX36292.1]; QNH38_06225 [WHX37043.1]
CE7 (2): QNH38_24540 [WHX35665.1]; QNH38_18700 [WHX34600.1]
CE8 (1): QNH38_16500 [WHX34181.1]
CE9 (1): QNH38_20035 (NagA) [WHX34840.1]
CE12 (4): QNH38_06975 [WHX38293.1]; QNH38_16540 [WHX34189.1]; QNH38_03925 [WHX36604.1]; QNH38_11370 [WHX38013.1]
CE14 (1): QNH38_14415 (Bshb1) [WHX33785.1]
CBM13 (1): QNH38_12255 [WHX38174.1]
CBM16 (1): QNH38_18360 [WHX34535.1]
CBM22+CBM22+GH10 (1): QNH38_24675 [WHX35691.1]
CBM26+GH13 (1): QNH38_14185 [WHX33739.1]
CBM32 (1): QNH38_03320 [WHX36493.1]
CBM32+CBM13+GH5 (1): QNH38_12790 [WHX33474.1]
CBM34+GH13 (1): QNH38_02200 [WHX36298.1]
CBM35+CBM35+GH26 (1): QNH38_02945 [WHX36424.1]
CBM38+CBM38+GH32+CBM38 (1): QNH38_12445 [WHX38208.1]
CBM42+CBM42 (1): QNH38_03505 (fragment) [WHX36527.1]
CBM48+GH13 (1): QNH38_13435 (GlgB) [WHX33597.1]
CBM48+GH13+CBM41 (1): QNH38_18850 (PulA) [WHX34628.1]
CBM50 (8): QNH38_15040 [WHX33906.1]; QNH38_05560 [WHX36915.1]; QNH38_25765 [WHX35890.1]; QNH38_13700 [WHX33646.1]; QNH38_05620 [WHX36927.1]; QNH38_08220 [WHX37417.1]; QNH38_23415 [WHX35449.1]; QNH38_13405 [WHX33591.1]
CBM50+CBM50 (2): QNH38_08905 [WHX37545.1]; QNH38_19340 [WHX34707.1]
CBM54 (1): QNH38_11185 [WHX37981.1]
CBM63 (1): QNH38_17310 [WHX34336.1]
CBM66+CBM66+GH32+CBM66 (1): QNH38_05105 [WHX38281.1]
CBM66+PL1 (1): QNH38_01210 [WHX36133.1]
CBMnc (1): QNH38_09325 [WHX37622.1]